A KEGG organism pathway
Organism: Acidithiobacillus caldus ATCC 51756 (Prokaryotes > Bacteria > other Pseudomonadota > Acidithiobacillus)
The steps and any description are KEGG's general ones. This genome's genes are matched to them by orthology.

Reactions:
* Acetyl phosphate <=> Acetate. ATP + Acetate <=> ADP + Acetyl phosphate (R00315, EC 2.7.2.1). Catalysed by acetate kinase: Acaty_c1088.
* L-Cysteate => Taurine. L-Cysteate <=> Taurine + CO2 (R01682, EC 4.1.1.15). Catalysed by glutamate decarboxylase: Acaty_c1425.
* 3-Sulfino-L-alanine => Hypotaurine. 3-Sulfino-L-alanine <=> Hypotaurine + CO2 (R02466, EC 4.1.1.15). Catalysed by glutamate decarboxylase: Acaty_c1425.

Compounds on the reference map, across all species:
Pyruvate; Acetyl-CoA; L-Glutamate; 2-Oxoglutarate; Acetate; L-Alanine; Acetaldehyde; Sulfite; L-Cysteine; Acetyl phosphate; Taurine; L-Cysteate; Hypotaurine; Sulfoacetaldehyde; 3-Sulfino-L-alanine; Cysteamine; Taurocyamine; N-Phosphotaurocyamine; Taurocholate; 2-Hydroxyethanesulfonate; 5-L-Glutamyl-taurine; Aminoacetaldehyde; Sulfoacetate; Sulfoacetyl-CoA

This pathway is Taurine and hypotaurine metabolism - Acidithiobacillus caldus ATCC 51756.
KEGG pathway acz00430
Class: Metabolism > Metabolism of other amino acids

Related pathways:
* Cysteine and methionine metabolism; Glutathione metabolism; Pyruvate metabolism; Sulfur metabolism
